Fluorobenzoate degradation in Xanthomonas axonopodis Xac29-1
Subsystem of Path2Models BMID000000142062, a genome-scale metabolic model of Xanthomonas axonopodis Xac29-1. It holds 2 reactions and 1 gene.
The model assigns no subsystems; reactions are grouped by the KEGG pathway of their KEGG reaction, so a group may be only a fragment of its pathway. Arrows are two-way because the pipeline did not curate directions.

reaction | equation | compartment | EC | gene rule | PMID
4-fluoromuconolactone lactonohydrolase | H2O + 4-Fluoromuconolactone ⇌ 2 H(+) + maleylacetate + fluoride | intracellular | 3.1.1.45 | XAC29_13950 | -
5-fluoromuconolactone lactonohydrolase | H2O + 5-Fluoromuconolactone ⇌ 2 H(+) + maleylacetate + fluoride | intracellular | 3.1.1.45 | XAC29_13950 | -